# Cysteine and methionine metabolism - Rhodoferax antarcticus
KEGG pathway rac00270
Organism: Rhodoferax antarcticus (Prokaryotes > Bacteria > Betaproteobacteria > Rhodoferax)
The steps and any description are KEGG's general ones. This genome's genes are matched to them by orthology.
Only part of this genome's gene assignments is listed here.
Class: Metabolism > Amino acid metabolism

[Reactions]
  5'-Methylthioadenosine => 5-Methylthio-D-ribose. 5'-Methylthioadenosine + H2O <=> Adenine + 5-Methylthio-D-ribose (R01401, EC 3.2.2.9). Catalysed by adenosylhomocysteine nucleosidase: RA876_17475.
  S-Adenosyl-L-homocysteine => S-Ribosyl-L-homocysteine. S-Adenosyl-L-homocysteine + H2O <=> S-Ribosyl-L-homocysteine + Adenine (R00194, EC 3.2.2.9). Catalysed by adenosylhomocysteine nucleosidase: RA876_17475.
  S-Adenosyl-L-methionine => S-Adenosyl-L-homocysteine. S-Adenosyl-L-methionine + DNA cytosine <=> S-Adenosyl-L-homocysteine + 5-Methylcytosine in DNA (R04858, EC 2.1.1.37). Catalysed by DNA (cytosine-5)-methyltransferase 1: RA876_02980, RA876_03220, RA876_13305.
  O-Acetyl-L-serine + Hydrogen sulfide => L-Cysteine. O-Acetyl-L-serine + Hydrogen sulfide <=> L-Cysteine + Acetate (R00897, EC 2.5.1.47). Catalysed by cysteine synthase: RA876_16830.
  (S)-2-Aminobutanoate => gamma-L-Glutamyl-L-2-aminobutyrate. ATP + L-Glutamate + (S)-2-Aminobutanoate <=> ADP + Orthophosphate + gamma-L-Glutamyl-L-2-aminobutyrate (R10993, EC 6.3.2.2). Catalysed by glutamate---cysteine ligase: RA876_17390.
  Mercaptopyruvate => 3-Mercaptolactate. 3-Mercaptolactate + NAD+ <=> Mercaptopyruvate + NADH + H+ (R03104, EC 1.1.1.27). Catalysed by L-lactate dehydrogenase: RA876_11050.
  O-Phospho-L-serine <=> 3-Phosphonooxypyruvate. O-Phospho-L-serine + 2-Oxoglutarate <=> 3-Phosphonooxypyruvate + L-Glutamate (R04173, EC 2.6.1.52). Catalysed by phosphoserine aminotransferase: RA876_05635.
  3-Phosphonooxypyruvate <=> 3-Phospho-D-glycerate. 3-Phospho-D-glycerate + NAD+ <=> 3-Phosphonooxypyruvate + NADH + H+ (R01513, EC 1.1.1.95). Catalysed by D-3-phosphoglycerate dehydrogenase / 2-oxoglutarate reductase: RA876_07265, RA876_17715.
  O-Phospho-L-serine => L-Cysteine. O-Phospho-L-serine + Hydrogen sulfide <=> L-Cysteine + Orthophosphate (R07274, EC 2.5.1.47). Catalysed by cysteine synthase: RA876_16830.
  (2R)-3-Sulfolactate <=> 3-Sulfopyruvate. (2R)-3-Sulfolactate + NAD+ <=> 3-Sulfopyruvate + NADH + H+ (R07136, EC 1.1.1.37). Catalysed by malate dehydrogenase: RA876_05275.

[Modules complete in this genome]
  Cysteine biosynthesis, serine => cysteine (M00021)
